Pathway: Alanine, aspartate and glutamate metabolism - Methylomonas stagni
KEGG pathway msta00250
Organism: Methylomonas stagni (Prokaryotes > Bacteria > other Gammaproteobacteria > Methylomonas)
Derived from the reference map by orthology, which does not show that the pathway is active here.
Only part of this genome's gene assignments is listed here.
Class: Metabolism > Amino acid metabolism

[Reactions]
L-Glutamate => L-Glutamine. ATP + L-Glutamate + Ammonia <=> ADP + Orthophosphate + L-Glutamine (R00253, EC 6.3.1.2). Catalysed by glutamine synthetase: glnA (ACP4CD_01655).
